# Protein biosynthesis > translation initiation > Pre-Initiation Complex (PIC) module > eIF2 Met-tRNA binding factor activity > eIF2-GDP recycling complex (eIF2B) > component eIF2B-beta

Organism: Fragaria vesca
Source: MapMan bin assignment (PLAZA 5.0)

Genes assigned to this bin (2):
- FvH4_7g02780
- FvH4_4g04150

Identifier: 17.4.1.2.3.2
Parent bin: Protein biosynthesis > translation initiation > Pre-Initiation Complex (PIC) module > eIF2 Met-tRNA binding factor activity > eIF2-GDP recycling complex (eIF2B)
